Organism: Rattus norvegicus (translated from human by orthology)
Evidence: text mining, prediction, high-throughput screens or automatic expansion of pathway diagrams; not curated as such by hand

Text-mined or predicted regulation:
1. Kdm5b induces transcription of [this gene product] [ExTRI; PMID 18940788]
2. Transcription factors without a cited paper, each regulates transcription of [this gene product]: A0A8I5ZMQ8, Egr1, Hnf4a, Mitf, Tfap2c [PAZAR, DoRothEA confidence D]; Ep300 [ENCODE-distal]

Target: Prodh1
Identifier: F1MAR6